Organism: Utricularia gibba
Source: MapMan bin assignment (PLAZA 5.0)

Subgroup 1 (2):
unitig_0.g2811, unitig_578.g16703

MapMan bin: Protein modification > glycosylation > N-linked glycosylation > paucimannosidic N-glycan formation
Identifier: 18.1.1.7
Parent bin: Protein modification > glycosylation > N-linked glycosylation
Child terms with annotated genes: Protein modification > glycosylation > N-linked glycosylation > paucimannosidic N-glycan formation > beta-N-acetylhexosaminidase (HEXO) (2)
